# Phytohormone action > signalling peptides > NCRP (non-cysteine-rich-peptide) category > GLV/RGF/CLEL-peptide activity > RGF-peptide receptor (RGFR)

Organism: Sorghum bicolor
Source: MapMan bin assignment (PLAZA 5.0)

Genes assigned to this bin (6):
- LOC8055230 (probable LRR receptor-like serine/threonine-protein kinase At4g26540)
- LOC8063758 (probable LRR receptor-like serine/threonine-protein kinase At4g26540)
- LOC8065989 (receptor-like protein kinase 2)
- LOC8072699 (probable LRR receptor-like serine/threonine-protein kinase At4g26540)
- LOC8078485 (probable LRR receptor-like serine/threonine-protein kinase At4g26540)
- LOC8079326 (probable LRR receptor-like serine/threonine-protein kinase At1g34110)

Identifier: 11.10.1.8.2
Parent bin: Phytohormone action > signalling peptides > NCRP (non-cysteine-rich-peptide) category > GLV/RGF/CLEL-peptide activity
